A KEGG organism pathway
Organism: Dialister hominis (Prokaryotes > Bacteria > other Bacillota > Dialister)
Derived from the reference map by orthology, which does not show that the pathway is active here.

Interactions and regulation (reference wiring, genes placed by orthology)
Oxygen activates Dia5BBH33_04320 [ciaH].

Genes
Dia5BBH33_11620: hypothetical protein [K03666]
trpE (Dia5BBH33_15840): anthranilate synthase component 1 [K01657; EC 4.1.3.27]
Dia5BBH33_15830: hypothetical protein [K01658; EC 4.1.3.27]
Dia5BBH33_12030: phospho-2-dehydro-3-deoxyheptonate aldolase [K01626; EC 2.5.1.54]
Dia5BBH33_11920: branched-chain amino acid ABC transporter substrate-binding protein [K01999]
Dia5BBH33_13550: branched-chain amino acid ABC transporter permease [K01997]
Dia5BBH33_13540: ABC transporter [K01998]
livG (Dia5BBH33_13530): ABC transporter ATP-binding protein [K01995]
Dia5BBH33_13520: ABC transporter ATP-binding protein [K01996]
Dia5BBH33_17900: long-chain-fatty-acid--CoA ligase [K01897; EC 6.2.1.3]
Dia5BBH33_21040: long-chain-fatty-acid--CoA ligase [K01897; EC 6.2.1.3]
ribD (Dia5BBH33_11710): riboflavin biosynthesis protein RibD [K11752; EC 3.5.4.26, 1.1.1.193]
Dia5BBH33_04320: two-component sensor histidine kinase [K14982; EC 2.7.13.3]
Dia5BBH33_00970: diguanylate phosphodiesterase [K02035]
Dia5BBH33_00990: peptide ABC transporter permease [K02033]
Dia5BBH33_00980: peptide ABC transporter permease [K02034]
Dia5BBH33_00960: ABC transporter ATP-binding protein [K02031]
Dia5BBH33_00950: hypothetical protein [K02032]
Dia5BBH33_00180: hypothetical protein [K03217]
Dia5BBH33_13350: hypothetical protein [K03073]
Dia5BBH33_06800: hypothetical protein [K03075]
secY (Dia5BBH33_14770): protein translocase subunit SecY [K03076]
Dia5BBH33_06150: hypothetical protein [K03210]
Dia5BBH33_08310: protein translocase subunit SecA [K03070; EC 7.4.2.8]
Dia5BBH33_12860: signal recognition particle-docking protein FtsY [K03110]
ffh (Dia5BBH33_04090): signal recognition particle protein [K03106; EC 3.6.5.4]

Compounds on the reference map, across all species
Oxygen; Orthophosphate; Sulfate; Succinate semialdehyde; 4-Aminobutanoate; L-Noradrenaline; L-Adrenaline; L-Fucose; N-Butyryl-L-homoserine lactone; N-(3-Oxooctanoyl)homoserine lactone; N-Heptanoylhomoserine lactone; N-(3-Hydroxy-7-cis-tetradecenoyl)homoserine lactone; 2-Heptyl-3-hydroxy-quinolone; AI-2; 3',5'-Cyclic diGMP; CAI-1; N-Acyl-L-homoserine lactone; cis-11-Methyl-2-dodecenoic acid; 2-Heptyl-4(1H)-quinolone; N-(4-Coumaroyl)-L-homoserine lactone; (4S)-4-Hydroxy-5-phosphooxypentane-2,3-dione; N-(3-Hydroxybutanoyl)-L-homoserine lactone; N-Hexanoyl-L-homoserine lactone; N-(3-Oxohexanoyl)-L-homoserine lactone; N-Octanoyl-L-homoserine lactone; N-3-Hydroxyoctanoyl-L-homoserine lactone; N-3-Oxo-dodecanoyl-L-homoserine lactone; cis-2-Dodecenoic acid; AIP-1; CSP; CSP; Blp; SHP2; SHP3; cCF10; iCF10; cAD1; iAD1; ComX pheromone; PhrA pentapeptide; PhrC pentapeptide; PhrE pentapeptide; PhrF pentapeptide; PhrG pentapeptide; PhrH pentapeptide; PhrK pentapeptide; NprX peptide; PapR peptide; AIP-2; AIP-3; AIP-4; AgrD peptide; AgrD1 peptide; GBAP; R-THMF

The pathway described above: Quorum sensing - Dialister hominis
KEGG pathway dho02024
Class: Cellular Processes > Cellular community - prokaryotes

Quorum sensing (QS) is a regulatory system that allows bacteria to share information about cell density and adjust gene expression accordingly. All QS bacteria produce and release chemical signal molecules called autoinducers (AIs) that increase in concentration as a function of cell density. The most commonly studied AIs belong to one of the following three categories: acylated homoserine lactones, also referred to as AI-1, used by Gram-negative bacteria; peptide signals, used by Gram-positive bacteria; and AI-2, used by both Gram-negative and Gram-positive bacteria. QS can be divided into at least 4 steps: production of AIs by the bacterial cell; release of AIs, either actively or passively, into the surrounding environment; recognition of AIs by specific receptors; and leading to changes in gene regulation once they exceed a threshold concentration. The processes controlled by QS include virulence, competence, conjugation, antibiotic production, motility, sporulation, and biofilm formation.
